UDP-alpha-D-glucuronate biosynthesis in Ruegeria faecimaris

Class: Nucleotide-sugar biosynthesis. Proteins placed by automatic annotation (unreviewed entries).

Sub-pathway: UDP-alpha-D-glucuronate from UDP-alpha-D-glucose
Step 1 of 1: UDP-glucose 6-dehydrogenase (EC 1.1.1.22). Genes: SAMN06265380_11720 (A0A521F639)
  UDP-alpha-D-glucose + 2 NAD(+) + H2O = UDP-alpha-D-glucuronate + 2 NADH + 3 H(+) [RHEA:23596]
